Path2Models BMID000000140894: Starch and sucrose metabolism
Organism: Ignisphaera aggregans (strain DSM 17230 / JCM 13409 / AQ1.S1)
13 reactions and 15 genes.
The model assigns no subsystems; reactions are grouped by the KEGG pathway of their KEGG reaction, so a group may be only a fragment of its pathway. Arrows are two-way because the pipeline did not curate directions.

1. alpha-D-Glucose 6-phosphate ketol-isomerase (MNXR35757_i), EC 5.3.1.9
   beta-D-fructofuranose 6-phosphate(2-) <-> alpha-D-glucose 6-phosphate(2-)  (intracellular)
   Genes: Igag_1540

2. alpha-D-Glucose 1-phosphate 1,6-phosphomutase (MNXR34277_i), EC 5.4.2.10, 5.4.2.2, 5.4.2.5, 5.4.2.6, 5.4.2.8
   alpha-D-glucose 6-phosphate(2-) <-> alpha-D-glucose 1-phosphate(2-)  (intracellular)
   Genes: Igag_1229 or MetaCyc_GHAH_1252_MONOMER

3. 1,4-alpha-D-Glucan:orthophosphate alpha-D-glucosyltransferase (MNXR59323_i), EC 2.4.1.1
   linear maltodextrin + alpha-D-glucose 1-phosphate(2-) <-> starch + phosphate  (intracellular)
   Genes: Igag_0955 or Igag_1812

4. 1,4-alpha-D-Glucan glucanohydrolase (MNXR14946_i), EC 3.2.1.1
   starch <-> starch + H2O  (intracellular)
   Genes: Igag_1843

5. ATP:alpha-D-glucose 6-phosphotransferase (MNXR14890_i), EC 2.7.1.1, 2.7.1.2
   H(+) + alpha-D-glucose 6-phosphate(2-) + ADP <-> ATP + alpha-D-glucose  (intracellular)
   Genes: Igag_0470

6. D-Glucoside glucohydrolase (MNXR59493_i), EC 3.2.1.21
   H2O + D-glucoside <-> a primary alcohol + alpha-D-glucose  (intracellular)
   Genes: Igag_0910 or Igag_0941 or Igag_1800

7. beta-D-glucuronoside glucuronosohydrolase (MNXR59258_i), EC 3.2.1.31
   acceptor beta-D-glucuronoside + H2O <-> D-glucopyranuronate + a primary alcohol  (intracellular)
   Genes: Igag_0371

8. alpha-D-Glucose 6-phosphate phosphohydrolase (MNXR14892_i), EC 3.1.3.9
   H2O + alpha-D-glucose 6-phosphate(2-) <-> phosphate + alpha-D-glucose  (intracellular)
   Genes: Igag_0470

9. ATP:D-fructose 6-phosphotransferase (MNXR35952_i), EC 2.7.1.1, 2.7.1.4
   H(+) + ADP + beta-D-fructofuranose 6-phosphate(2-) <-> beta-D-fructofuranose + ATP  (intracellular)
   Genes: Igag_0347

10. 1,4-beta-D-Glucan glucohydrolase (MNXR35780_i), EC 3.2.1.21
   H2O + Cellulose <-> beta-D-glucose + Cellulose  (intracellular)
   Genes: Igag_0910 or Igag_0941 or Igag_1800

11. cellobiose glucohydrolase (MNXR14507_i), EC 3.2.1.21
   H2O + cellobiose <-> 2 beta-D-glucose  (intracellular)
   Genes: Igag_0910 or Igag_0941 or Igag_1800

12. 1,4-(1,3;1,4)-beta-D-Glucan 4-glucanohydrolase (MNXR35779_i), EC 3.2.1.4, 3.2.1.91
   H2O + Cellulose <-> cellobiose + Cellulose  (intracellular)
   Genes: Igag_0224 or Igag_0570

13. ADP-glucose:1,4-alpha-D-glucan 4-alpha-D-glucosyltransferase (MNXR59368_i), EC 2.4.1.21
   linear maltodextrin + ADP <-> ADP-D-glucose + linear maltodextrin  (intracellular)
   Genes: Igag_1819